Transport in Slackia isoflavoniconvertens (metagenomic species pangenome msp_0794)
Subsystem of Gut microbiome atlas model msp_0794, a genome-scale metabolic model of Slackia isoflavoniconvertens (metagenomic species pangenome msp_0794). It holds 143 reactions.
The model file names no subsystems; reactions are grouped by the subsystem or pathway that their identifiers have in BiGG, VMH, KEGG or MetaCyc, so a group may be only a fragment of its pathway.

- Cl- [boundary] ⇌ Cl- [cytosol]. t_Cl, no gene assigned.
- Sulfate [boundary] ⇌ Sulfate [cytosol]. t_Sulfate, no gene assigned.
- Cu2+ [boundary] ⇌ Cu2+ [cytosol]. t_Cu2+, no gene assigned.
- Mg [boundary] ⇌ Mg [cytosol]. t_Mg, no gene assigned.
- Ca2+ [boundary] ⇌ Ca2+ [cytosol]. t_Ca2+, no gene assigned.
- NH3 [boundary] ⇌ NH3 [cytosol]. t_NH3, no gene assigned.
- H2O [boundary] ⇌ H2O [cytosol]. t_H2O, no gene assigned.
- Biomass [boundary] ⇌ Biomass [cytosol]. t_Biomass, no gene assigned.
- Butyrate [boundary] ⇌ Butyrate [cytosol]. t_Butyrate, no gene assigned.
- D-Lactate [boundary] ⇌ D-Lactate [cytosol]. t_D-Lactate, no gene assigned.
- Ethanol [boundary] ⇌ Ethanol [cytosol]. t_Ethanol, no gene assigned.
- Formate [boundary] ⇌ Formate [cytosol]. t_Formate, no gene assigned.
- H2 [boundary] ⇌ H2 [cytosol]. t_H2, no gene assigned.
- L-Lactate [boundary] ⇌ L-Lactate [cytosol]. t_L-Lactate, no gene assigned.
- Nitrite [boundary] ⇌ Nitrite [cytosol]. t_Nitrite, no gene assigned.
- Phosphate [boundary] ⇌ Phosphate [cytosol]. t_Phosphate, no gene assigned.
- Propionate [boundary] ⇌ Propionate [cytosol]. t_Propionate, no gene assigned.
- O2 [boundary] ⇌ O2 [cytosol]. t_O2, no gene assigned.
- D-Glucose [boundary] ⇌ D-Glucose [cytosol]. t_D-Glucose, no gene assigned.
- CO2 [boundary] ⇌ CO2 [cytosol]. t_CO2, no gene assigned.
- Acetate [boundary] ⇌ Acetate [cytosol]. t_Acetate, no gene assigned.
- Succinate [boundary] ⇌ Succinate [cytosol]. t_Succinate, no gene assigned.
- (S,S)-2,3-Butanediol [boundary] ⇌ (S,S)-2,3-Butanediol [cytosol]. t_(S,S)-2,3-Butanediol, no gene assigned.
- H2S [boundary] ⇌ H2S [cytosol]. t_H2S, no gene assigned.
- Fe2+ [boundary] ⇌ Fe2+ [cytosol]. t_Fe2, no gene assigned.
- fe3 [boundary] ⇌ fe3 [cytosol]. t_fe3, no gene assigned.
- Acetaldehyde [boundary] ⇌ Acetaldehyde [cytosol]. t_Acetaldehyde, no gene assigned.
- Adenosine [boundary] ⇌ Adenosine [cytosol]. t_Adenosine, no gene assigned.
- AMP [boundary] ⇌ AMP [cytosol]. t_AMP, no gene assigned.
- BIOT [boundary] ⇌ BIOT [cytosol]. t_BIOT, no gene assigned.
- Cytidine [boundary] ⇌ Cytidine [cytosol]. t_Cytidine, no gene assigned.
- Cytosine [boundary] ⇌ Cytosine [cytosol]. t_Cytosine, no gene assigned.
- D-Alanine [boundary] ⇌ D-Alanine [cytosol]. t_DAlanine, no gene assigned.
- Deoxyadenosine [boundary] ⇌ Deoxyadenosine [cytosol]. t_Deoxyadenosine, no gene assigned.
- Deoxycytidine [boundary] ⇌ Deoxycytidine [cytosol]. t_Deoxycytidine, no gene assigned.
- Deoxyguanosine [boundary] ⇌ Deoxyguanosine [cytosol]. t_Deoxyguanosine, no gene assigned.
- Deoxyinosine [boundary] ⇌ Deoxyinosine [cytosol]. t_Deoxyinosine, no gene assigned.
- Deoxyuridine [boundary] ⇌ Deoxyuridine [cytosol]. t_Deoxyuridine, no gene assigned.
- D-Ribose [boundary] ⇌ D-Ribose [cytosol]. t_DRibose, no gene assigned.
- D-Serine [boundary] ⇌ D-Serine [cytosol]. t_DSerine, no gene assigned.
- Glycerol [boundary] ⇌ Glycerol [cytosol]. t_Glycerol, no gene assigned.
- GSH [boundary] ⇌ GSH [cytosol]. t_GSH, no gene assigned.
- Guanine [boundary] ⇌ Guanine [cytosol]. t_Guanine, no gene assigned.
- H2S2O3 [boundary] ⇌ H2S2O3 [cytosol]. t_H2S2O3, no gene assigned.
- Heme [boundary] ⇌ Heme [cytosol]. t_Heme, no gene assigned.
- Homocysteine [boundary] ⇌ Homocysteine [cytosol]. t_Homocysteine, no gene assigned.
- HYXN [boundary] ⇌ HYXN [cytosol]. t_HYXN, no gene assigned.
- Inosine [boundary] ⇌ Inosine [cytosol]. t_Inosine, no gene assigned.
- L-Alanine [boundary] ⇌ L-Alanine [cytosol]. t_LAlanine, no gene assigned.
- L-Arginine [boundary] ⇌ L-Arginine [cytosol]. t_LArginine, no gene assigned.
- L-Asparagine [boundary] ⇌ L-Asparagine [cytosol]. t_LAsparagine, no gene assigned.
- L-Aspartate [boundary] ⇌ L-Aspartate [cytosol]. t_LAspartate, no gene assigned.
- L-Cysteine [boundary] ⇌ L-Cysteine [cytosol]. t_LCysteine, no gene assigned.
- L-Glutamate [boundary] ⇌ L-Glutamate [cytosol]. t_LGlutamate, no gene assigned.
- L-Glutamine [boundary] ⇌ L-Glutamine [cytosol]. t_LGlutamine, no gene assigned.
- L-Histidine [boundary] ⇌ L-Histidine [cytosol]. t_LHistidine, no gene assigned.
- L-Inositol [boundary] ⇌ L-Inositol [cytosol]. t_LInositol, no gene assigned.
- L-Isoleucine [boundary] ⇌ L-Isoleucine [cytosol]. t_LIsoleucine, no gene assigned.
- L-Leucine [boundary] ⇌ L-Leucine [cytosol]. t_LLeucine, no gene assigned.
- L-Lysine [boundary] ⇌ L-Lysine [cytosol]. t_LLysine, no gene assigned.
- L-Methionine [boundary] ⇌ L-Methionine [cytosol]. t_LMethionine, no gene assigned.
- L-Phenylalanine [boundary] ⇌ L-Phenylalanine [cytosol]. t_LPhenylalanine, no gene assigned.
- L-Threonine [boundary] ⇌ L-Threonine [cytosol]. t_LThreonine, no gene assigned.
- L-Tryptophan [boundary] ⇌ L-Tryptophan [cytosol]. t_LTryptophan, no gene assigned.
- L-Tyrosine [boundary] ⇌ L-Tyrosine [cytosol]. t_LTyrosine, no gene assigned.
- L-Valine [boundary] ⇌ L-Valine [cytosol]. t_LValine, no gene assigned.
- Niacin [boundary] ⇌ Niacin [cytosol]. t_Niacin, no gene assigned.
- Ornithine [boundary] ⇌ Ornithine [cytosol]. t_Ornithine, no gene assigned.
- PPi [boundary] ⇌ PPi [cytosol]. t_PPi, no gene assigned.
- Pyridoxol [boundary] ⇌ Pyridoxol [cytosol]. t_Pyridoxol, no gene assigned.
- XAN [boundary] ⇌ XAN [cytosol]. t_XAN, no gene assigned.
- 5'-Deoxyadenosine [boundary] ⇌ 5'-Deoxyadenosine [cytosol]. t_5Deoxyadenosine, no gene assigned.
- Acetoacetate [boundary] ⇌ Acetoacetate [cytosol]. t_Acetoacetate, no gene assigned.
- Citrate [boundary] ⇌ Citrate [cytosol]. t_Citrate, no gene assigned.
- Cys-Gly [boundary] ⇌ Cys-Gly [cytosol]. t_CysGly, no gene assigned.
- Glycine [boundary] ⇌ Glycine [cytosol]. t_Glycine, no gene assigned.
- Glycolaldehyde [boundary] ⇌ Glycolaldehyde [cytosol]. t_Glycolaldehyde, no gene assigned.
- L-Proline [boundary] ⇌ L-Proline [cytosol]. t_LProline, no gene assigned.
- Methanol [boundary] ⇌ Methanol [cytosol]. t_Methanol, no gene assigned.
- PM [boundary] ⇌ PM [cytosol]. t_PM, no gene assigned.
- Putrescine [boundary] ⇌ Putrescine [cytosol]. t_Putrescine, no gene assigned.
- Pyridoxal [boundary] ⇌ Pyridoxal [cytosol]. t_Pyridoxal, no gene assigned.
- Riboflavin [boundary] ⇌ Riboflavin [cytosol]. t_Riboflavin, no gene assigned.
- Sorbitol [boundary] ⇌ Sorbitol [cytosol]. t_Sorbitol, no gene assigned.
- Spermidine [boundary] ⇌ Spermidine [cytosol]. t_Spermidine, no gene assigned.
- Taurine [boundary] ⇌ Taurine [cytosol]. t_Taurine, no gene assigned.
- Thiamin [boundary] ⇌ Thiamin [cytosol]. t_Thiamin, no gene assigned.
- Thyminose [boundary] ⇌ Thyminose [cytosol]. t_Thyminose, no gene assigned.
- Uracil [boundary] ⇌ Uracil [cytosol]. t_Uracil, no gene assigned.
- Uridine [boundary] ⇌ Uridine [cytosol]. t_Uridine, no gene assigned.
- Mn2+ [boundary] ⇌ Mn2+ [cytosol]. t_Mn2+, no gene assigned.
- Formaldehyde [boundary] ⇌ Formaldehyde [cytosol]. t_Formaldehyde, no gene assigned.
- Fumarate [boundary] ⇌ Fumarate [cytosol]. t_Fumarate, no gene assigned.
- Oxidized glutathione [boundary] ⇌ Oxidized glutathione [cytosol]. t_Oxidized glutathione, no gene assigned.
- Adenine [boundary] ⇌ Adenine [cytosol]. t_Adenine, no gene assigned.
- Nicotinamide [boundary] ⇌ Nicotinamide [cytosol]. t_Nicotinamide, no gene assigned.
- 4-Hydroxybenzoate [boundary] ⇌ 4-Hydroxybenzoate [cytosol]. t_4-Hydroxybenzoate, no gene assigned.
- Co2+ [boundary] ⇌ Co2+ [cytosol]. t_Co2+, no gene assigned.
- D-Glutamate [boundary] ⇌ D-Glutamate [cytosol]. t_D-Glutamate, no gene assigned.
- Nitrate [boundary] ⇌ Nitrate [cytosol]. t_Nitrate, no gene assigned.
- Chorismate [boundary] ⇌ Chorismate [cytosol]. t_Chorismate, no gene assigned.
- Folate [boundary] ⇌ Folate [cytosol]. t_Folate, no gene assigned.
- N-Acetyl-D-mannosamine [boundary] ⇌ N-Acetyl-D-mannosamine [cytosol]. t_N-Acetyl-D-mannosamine, no gene assigned.
- Siroheme [boundary] ⇌ Siroheme [cytosol]. t_Siroheme, no gene assigned.
- Selenate [boundary] ⇌ Selenate [cytosol]. t_Selenate, no gene assigned.
- Menaquinone 7 [boundary] ⇌ Menaquinone 7 [cytosol]. t_Menaquinone 7, no gene assigned.
- NADH [cytosol] + 5 H+ [cytosol] + Menaquinone 7 [cytosol] → NAD [cytosol] + mql7 [cytosol] + 4 H+ [extracellularC]. NADH dehydrogenase (menaquinone-7 & 4 protons) (EC 1.6.5.3), no gene assigned.
- 3 mql7 [cytosol] + 2 H+ [extracellular] + Nitrite [extracellular] → 3 Menaquinone 7 [cytosol] + NH3 [extracellular] + 2 H2O [extracellular]. Nitrite Reductase (EC 1.7.2.2), no gene assigned.
- NADH [cytosol] + 3 H+ [cytosol] + Menaquinone 7 [cytosol] → NAD [cytosol] + mql7 [cytosol] + 2 H+ [extracellularC]. NADH dehydrogenase (Menaquinone 7 & 2 protons), no gene assigned.
- 2-Demethylmenaquinone 8 [boundary] ⇌ 2-Demethylmenaquinone 8 [cytosol]. t_2-Demethylmenaquinone 8, no gene assigned.
- NADH [cytosol] + 2-Demethylmenaquinone 8 [cytosol] + H+ [extracellularC] → NAD [cytosol] + 2-Demethylmenaquinol 8 [cytosol]. NADH dehydrogenase (demethylmenaquinone-8 & 3 protons) (periplasm) (EC 1.6.5.3), no gene assigned.
- NADH [cytosol] + 3.8 H+ [cytosol] + 2-Demethylmenaquinone 8 [cytosol] → NAD [cytosol] + 2-Demethylmenaquinol 8 [cytosol] + 2.8 H+ [extracellularC]. NADH dehydrogenase (demethylmenaquinone-8 & 2.8 protons) (EC 1.6.5.3), no gene assigned.
- Menaquinone 8 [boundary] ⇌ Menaquinone 8 [cytosol]. t_Menaquinone 8, no gene assigned.
- NADH [cytosol] + 4 H+ [cytosol] + Menaquinone 8 [cytosol] → NAD [cytosol] + Menaquinol 8 [cytosol] + 3 H+ [extracellularC]. NADH dehydrogenase (menaquinone-8 & 3 protons) (periplasm) (EC 1.6.5.3), no gene assigned.
- NADH [cytosol] + 3 H+ [cytosol] + Menaquinone 8 [cytosol] → NAD [cytosol] + Menaquinol 8 [cytosol] + 2 H+ [extracellularC]. NADH dehydrogenase (menaquinone-8 & 2 protons) (EC 1.6.5.3), no gene assigned.
- Ubiquinone-8 [boundary] ⇌ Ubiquinone-8 [cytosol]. t_Ubiquinone-8, no gene assigned.
- 2-Oxobutyrate [boundary] ⇌ 2-Oxobutyrate [cytosol]. t_2-Oxobutyrate, no gene assigned.
- 3MOP [boundary] ⇌ 3MOP [cytosol]. t_3MOP, no gene assigned.
- ABEE [boundary] ⇌ ABEE [cytosol]. t_ABEE, no gene assigned.
- Neu5Ac [boundary] ⇌ Neu5Ac [cytosol]. t_Neu5Ac, no gene assigned.
- Glycerol-3-phosphate [boundary] ⇌ Glycerol-3-phosphate [cytosol]. t_Glycerol-3-phosphate, no gene assigned.
- H+ [boundary] ⇌ H+ [cytosol]. t_H+, no gene assigned.
- Nicotinamide ribonucleotide [boundary] ⇌ Nicotinamide ribonucleotide [cytosol]. t_Nicotinamide ribonucleotide, no gene assigned.
- PAN [boundary] ⇌ PAN [cytosol]. t_PAN, no gene assigned.
- Pyridoxal phosphate [boundary] ⇌ Pyridoxal phosphate [cytosol]. t_Pyridoxal phosphate, no gene assigned.
- Zn2+ [boundary] ⇌ Zn2+ [cytosol]. t_Zn2+, no gene assigned.
- 1,2-Diacyl-sn-glycerol dioctadecanoyl [boundary] ⇌ 1,2-Diacyl-sn-glycerol dioctadecanoyl [cytosol]. t_1,2-Diacyl-sn-glycerol dioctadecanoyl, no gene assigned.
- meso-2,6-Diaminopimelate [boundary] ⇌ meso-2,6-Diaminopimelate [cytosol]. t_meso-2,6-Diaminopimelate, no gene assigned.
- L-Serine [boundary] ⇌ L-Serine [cytosol]. t_L-Serine, no gene assigned.
- D-Fructose [boundary] ⇌ D-Fructose [cytosol]. t_D-Fructose, no gene assigned.
- D-Mannose [boundary] ⇌ D-Mannose [cytosol]. t_D-Mannose, no gene assigned.
- L-Fucose [boundary] ⇌ L-Fucose [cytosol]. t_L-Fucose, no gene assigned.
- octanoate [boundary] ⇌ octanoate [cytosol]. t_octanoate, no gene assigned.
- Amylose [boundary] ⇌ Amylose [cytosol]. t_Amylose, no gene assigned.
- Isovaleric acid [boundary] ⇌ Isovaleric acid [cytosol]. t_Isovaleric_acid, no gene assigned.
- H2O2 [boundary] ⇌ H2O2 [cytosol]. t_H2O2, no gene assigned.
- NADH [cytosol] + 4 H+ [cytosol] + Ubiquinone-8 [cytosol] → NAD [cytosol] + Ubiquinol-8 [cytosol] + 3 H+ [extracellularC]. NADH dehydrogenase (ubiquinone-8 & 3 protons) (periplasm) (EC 1.6.5.3), no gene assigned.
- QH2 [cytosol] → Q [cytosol] + 2 H+ [extracellularC]. NADH:ubiquinone oxidoreductase (EC 1.6.5.3, 1.6.99.3), no gene assigned.
- NADH [cytosol] + 5 H+ [cytosol] + Ubiquinone-8 [cytosol] → NAD [cytosol] + Ubiquinol-8 [cytosol] + 4 H+ [extracellularC]. NADH dehydrogenase (ubiquinone-8 & 4 protons) (EC 1.6.5.3), no gene assigned.
- NADH [cytosol] + 4.5 H+ [cytosol] + Ubiquinone-8 [cytosol] → NAD [cytosol] + Ubiquinol-8 [cytosol] + 3.5 H+ [extracellularC]. NADH dehydrogenase (ubiquinone-8 & 3.5 protons) (EC 1.6.5.3), no gene assigned.
- Sulfite [boundary] ⇌ Sulfite [cytosol]. t_Sulfite, no gene assigned.
- 3 methymenaquinol 7 [cytosol] + 2 H+ [extracellular] + Nitrite [extracellular] → 3 methylmenaquinone 7 [cytosol] + NH3 [extracellular] + 2 H2O [extracellular]. Nitrite Reductase (EC 1.7.2.2), no gene assigned.
- NADH [cytosol] + 5 H+ [cytosol] + methylmenaquinone 7 [cytosol] → NAD [cytosol] + methymenaquinol 7 [cytosol] + 4 H+ [extracellularC]. NADH dehydrogenase (methylmenaquinone-7 & 4 protons) (EC 1.6.5.3), no gene assigned.